L-methionine biosynthesis via de novo pathway in Flavobacterium laiguense

Class: Amino-acid biosynthesis. Proteins placed by automatic annotation (unreviewed entries).

Sub-pathway: L-homocysteine from O-succinyl-L-homoserine
Step 1 of 1. Genes: metZ (DB891_13250, A0A2U1JRY3)
  O-succinyl-L-homoserine + hydrogen sulfide = L-homocysteine + succinate [RHEA:27826]

Sub-pathway: L-homoserine from L-aspartate
Step 1 of 3: aspartate kinase (EC 2.7.2.4). Genes: DB891_06050 (A0A2U1JZQ7)
  L-aspartate + ATP = 4-phospho-L-aspartate + ADP [RHEA:23776]
Step 1 of 3: aspartate kinase (EC 2.7.2.4); homoserine dehydrogenase (EC 1.1.1.3). Genes: DB891_13235 (A0A2U1JRY7), DB891_10220 (A0A2U1JUC1)
  L-aspartate + ATP = 4-phospho-L-aspartate + ADP [RHEA:23776]
  L-homoserine + NAD(+) = L-aspartate 4-semialdehyde + NADH + H(+) [RHEA:15757]
  L-homoserine + NADP(+) = L-aspartate 4-semialdehyde + NADPH + H(+) [RHEA:15761]
Step 2 of 3: aspartate-semialdehyde dehydrogenase (EC 1.2.1.11). Genes: asd (DB891_00670, A0A2U1K1J9)
  L-aspartate 4-semialdehyde + phosphate + NADP(+) = 4-phospho-L-aspartate + NADPH + H(+) [RHEA:24284]

Sub-pathway: L-methionine from L-homocysteine (MetE route)
Step 1 of 1: 5-methyltetrahydropteroyltriglutamate--homocysteine S-methyltransferase (EC 2.1.1.14). Genes: metE (DB891_05960, A0A2U1JZL5)
  5-methyltetrahydropteroyltri-L-glutamate + L-homocysteine = tetrahydropteroyltri-L-glutamate + L-methionine [RHEA:21196]

Sub-pathway: L-methionine from L-homocysteine (MetH route)
Step 1 of 1: methionine synthase (EC 2.1.1.13). Genes: metH (DB891_13325, A0A2U1JSR7)
  (6S)-5-methyl-5,6,7,8-tetrahydrofolate + L-homocysteine = (6S)-5,6,7,8-tetrahydrofolate + L-methionine [RHEA:11172]
